A KEGG organism pathway
Organism: Capra hircus (goat) (Eukaryotes > Animals > Mammals > Artiodactyla)
Projected from a reference pathway through KEGG orthologs, so not all of it need apply to this organism.

Reaction sequence 1:
Step 1: GTP => Formamidopyrimidine nucleoside triphosphate. GTP + H2O <=> Formamidopyrimidine nucleoside triphosphate (R00428, EC 3.5.4.16). Catalysed by GTP cyclohydrolase IA: GCH1 (102184729).
Step 2: Formamidopyrimidine nucleoside triphosphate => 2,5-Diaminopyrimidine nucleoside triphosphate. Formamidopyrimidine nucleoside triphosphate + H2O <=> 2,5-Diaminopyrimidine nucleoside triphosphate + Formate (R05046, EC 3.5.4.16). Catalysed by GTP cyclohydrolase IA: GCH1.
Step 3: 2,5-Diaminopyrimidine nucleoside triphosphate <=> 2,5-Diamino-6-(5'-triphosphoryl-3',4'-trihydroxy-2'-oxopentyl)-amino-4-oxopyrimidine (R05048, EC 3.5.4.16). Catalysed by GTP cyclohydrolase IA: GCH1.
Step 4: 2,5-Diamino-6-(5'-triphosphoryl-3',4'-trihydroxy-2'-oxopentyl)-amino-4-oxopyrimidine => 7,8-Dihydroneopterin 3'-triphosphate. 7,8-Dihydroneopterin 3'-triphosphate + H2O <=> 2,5-Diamino-6-(5'-triphosphoryl-3',4'-trihydroxy-2'-oxopentyl)-amino-4-oxopyrimidine (R04639, EC 3.5.4.16). Catalysed by GTP cyclohydrolase IA: GCH1.
Step 5: 7,8-Dihydroneopterin 3'-triphosphate => 6-Pyruvoyltetrahydropterin. 7,8-Dihydroneopterin 3'-triphosphate <=> 6-Pyruvoyltetrahydropterin + Triphosphate (R04286, EC 4.2.3.12). Catalysed by 6-pyruvoyltetrahydropterin/6-carboxytetrahydropterin synthase: PTS (102176806).
Step 6: 6-Pyruvoyltetrahydropterin => Tetrahydrobiopterin. Tetrahydrobiopterin + 2 NADP+ <=> 6-Pyruvoyltetrahydropterin + 2 NADPH + 2 H+ (R08208, EC 1.1.1.153). Catalysed by sepiapterin reductase: SPR (102182880).

Reaction sequence 2:
Step 1: GTP => (8S)-3',8-Cyclo-7,8-dihydroguanosine 5'-triphosphate. GTP + S-Adenosyl-L-methionine + Reduced acceptor <=> (8S)-3',8-Cyclo-7,8-dihydroguanosine 5'-triphosphate + 5'-Deoxyadenosine + L-Methionine + Acceptor (R09394, EC 4.1.99.22). Catalysed by GTP 3',8-cyclase / cyclic pyranopterin monophosphate synthase: MOCS1 (102170834).
Step 2: (8S)-3',8-Cyclo-7,8-dihydroguanosine 5'-triphosphate => Precursor Z. (8S)-3',8-Cyclo-7,8-dihydroguanosine 5'-triphosphate + H2O <=> Precursor Z + Diphosphate (R11372, EC 4.6.1.17). Catalysed by GTP 3',8-cyclase / cyclic pyranopterin monophosphate synthase: MOCS1.
Step 3: Precursor Z => Molybdopterin. Precursor Z + 2 Thiocarboxy-[sulfur-carrier protein] <=> Molybdopterin + 2 Sulfur-carrier protein (R09395, EC 2.8.1.12). Catalysed by molybdopterin synthase catalytic subunit: MOCS2 (102171920).
Step 4: Molybdopterin => Adenylated molybdopterin. ATP + Molybdopterin <=> Diphosphate + Adenylated molybdopterin (R09726, EC 2.7.7.75). Catalysed by gephyrin: GPHN (102191246).
Step 5: Adenylated molybdopterin => Molybdoenzyme molybdenum cofactor. Adenylated molybdopterin + Molybdate <=> Molybdoenzyme molybdenum cofactor + AMP + H2O (R09735, EC 2.10.1.1). Catalysed by gephyrin: GPHN.

Reaction sequence 3 (genes listed for only part of it):
Step 1: GTP => Formamidopyrimidine nucleoside triphosphate. Reaction R00428 (GCH1), as in step 1 of reaction sequence 1.
Step 2: Formamidopyrimidine nucleoside triphosphate => 2,5-Diaminopyrimidine nucleoside triphosphate. Reaction R05046 (GCH1), as in step 2 of reaction sequence 1.
Step 3: 2,5-Diaminopyrimidine nucleoside triphosphate => 2,5-Diamino-6-(5'-triphosphoryl-3',4'-trihydroxy-2'-oxopentyl)-amino-4-oxopyrimidine. Reaction R05048 (GCH1), as in step 3 of reaction sequence 1.
Step 4: 2,5-Diamino-6-(5'-triphosphoryl-3',4'-trihydroxy-2'-oxopentyl)-amino-4-oxopyrimidine => 7,8-Dihydroneopterin 3'-triphosphate. Reaction R04639 (GCH1), as in step 4 of reaction sequence 1.
Step 5: 7,8-Dihydroneopterin 3'-triphosphate => Dihydroneopterin phosphate. Reaction R04638. No gene is listed for this step.
Step 6: Dihydroneopterin phosphate => 7,8-Dihydroneopterin. Reaction R04621. No gene is listed for this step.
* Alternative to steps 5-6: 7,8-Dihydroneopterin 3'-triphosphate => 7,8-Dihydroneopterin. 7,8-Dihydroneopterin 3'-triphosphate + 3 H2O <=> 7,8-Dihydroneopterin + 3 Orthophosphate (R04620, EC 3.1.3.1). Catalysed by alkaline phosphatase: 102176890, 102179897, 102180168, ALPL (102189447), 102190650, 102190876, 102190919, 108633351.
Step 7: 7,8-Dihydroneopterin => 6-(Hydroxymethyl)-7,8-dihydropterin. Reaction R03504. No gene is listed for this step.
Step 8: 6-(Hydroxymethyl)-7,8-dihydropterin => 6-Hydroxymethyl-7,8-dihydropterin diphosphate. Reaction R03503. No gene is listed for this step.
Step 9: From the product of step 7: 6-(Hydroxymethyl)-7,8-dihydropterin => Dihydropteroate. Reaction R03066. No gene is listed for this step.
Step 10: From the product of step 8: 6-Hydroxymethyl-7,8-dihydropterin diphosphate => Dihydropteroate. Reaction R03067. No gene is listed for this step.
Step 11: Dihydropteroate => Dihydrofolate. ATP + Dihydropteroate + L-Glutamate <=> ADP + Orthophosphate + Dihydrofolate (R02237, EC 6.3.2.17). Catalysed by folylpolyglutamate synthase: FPGS (102169021).
Step 12: Dihydrofolate <=> Tetrahydrofolate. Tetrahydrofolate + NAD+ <=> Dihydrofolate + NADH + H+ (R00936, EC 1.5.1.3). Catalysed by dihydrofolate reductase: DHFR (102188941). Alternatively: Tetrahydrofolate + NADP+ <=> Dihydrofolate + NADPH + H+ (R00939, EC 1.5.1.3). Catalysed by dihydrofolate reductase: DHFR.

Further reactions:
* 7,8-Dihydroneopterin 3'-triphosphate => 6-Carboxy-5,6,7,8-tetrahydropterin. 7,8-Dihydroneopterin 3'-triphosphate + H2O <=> 6-Carboxy-5,6,7,8-tetrahydropterin + Acetaldehyde + Triphosphate (R09959, EC 4.1.2.50). Catalysed by 6-pyruvoyltetrahydropterin/6-carboxytetrahydropterin synthase: PTS.
* Dihydrofolate <=> Folate. Dihydrofolate + NAD+ <=> Folate + NADH + H+ (R02235, EC 1.5.1.3). Catalysed by dihydrofolate reductase: DHFR.
* Folate => Tetrahydrofolate. Tetrahydrofolate + 2 NAD+ <=> Folate + 2 NADH + 2 H+ (R00937, EC 1.5.1.3). Catalysed by dihydrofolate reductase: DHFR.
* Tetrahydrofolate <=> THF-L-glutamate. ATP + Tetrahydrofolate + L-Glutamate <=> ADP + Orthophosphate + THF-L-glutamate (R00942, EC 6.3.2.17). Catalysed by folylpolyglutamate synthase: FPGS.
* Folate => Tetrahydrofolate. Tetrahydrofolate + 2 NADP+ <=> Folate + 2 NADPH + 2 H+ (R00940, EC 1.5.1.3). Catalysed by dihydrofolate reductase: DHFR.
* Dihydrofolate <=> Folate. Dihydrofolate + NADP+ <=> Folate + NADPH + H+ (R02236, EC 1.5.1.3). Catalysed by dihydrofolate reductase: DHFR.
* 6-Pyruvoyltetrahydropterin => 6-Lactoyl-5,6,7,8-tetrahydropterin. 6-Lactoyl-5,6,7,8-tetrahydropterin + NADP+ <=> 6-Pyruvoyltetrahydropterin + NADPH + H+ (R04285, EC 1.1.1.184, 1.1.1.21). Catalysed by aldehyde reductase: AKR1B1 (102187190), 102187646; carbonyl reductase 1: 102172669, 102178311, 108633281.
* 6-Lactoyl-5,6,7,8-tetrahydropterin => Tetrahydrobiopterin. Tetrahydrobiopterin + NADP+ <=> 6-Lactoyl-5,6,7,8-tetrahydropterin + NADPH + H+ (R01813, EC 1.1.1.153). Catalysed by sepiapterin reductase: SPR.
* Tetrahydrobiopterin => 4a-Hydroxytetrahydrobiopterin. L-Phenylalanine + Tetrahydrobiopterin + Oxygen <=> L-Tyrosine + 4a-Hydroxytetrahydrobiopterin (R07211, EC 1.14.16.1). Catalysed by phenylalanine-4-hydroxylase: PAH (102178605).
* 4a-Hydroxytetrahydrobiopterin => Dihydrobiopterin. 4a-Hydroxytetrahydrobiopterin <=> Dihydrobiopterin + H2O (R04734, EC 4.2.1.96). Catalysed by 4a-hydroxytetrahydrobiopterin dehydratase: PCBD2 (102177793), PCBD1 (102183762).
* Dihydrobiopterin <=> Tetrahydrobiopterin. Dihydrobiopterin + NADH + H+ <=> Tetrahydrobiopterin + NAD+ (R01793, EC 1.5.1.34). Catalysed by dihydropteridine reductase: QDPR (102176029).
* Tetrahydrobiopterin => 4a-Hydroxytetrahydrobiopterin. L-Tyrosine + Tetrahydrobiopterin + Oxygen <=> 3,4-Dihydroxy-L-phenylalanine + 4a-Hydroxytetrahydrobiopterin (R07212, EC 1.14.16.2). Catalysed by tyrosine 3-monooxygenase: TH (102179849).
* Tetrahydrobiopterin => 4a-Hydroxytetrahydrobiopterin. L-Tryptophan + Tetrahydrobiopterin + Oxygen <=> 5-Hydroxy-L-tryptophan + 4a-Hydroxytetrahydrobiopterin (R07213, EC 1.14.16.4). Catalysed by tryptophan 5-monooxygenase: TPH2 (102174722), TPH1 (102184739).
* Dihydrobiopterin <=> Tetrahydrobiopterin. Dihydrobiopterin + NADPH + H+ <=> Tetrahydrobiopterin + NADP+ (R01794, EC 1.5.1.34). Catalysed by dihydropteridine reductase: QDPR.
* 7,8-Dihydrobiopterin => Tetrahydrobiopterin. Tetrahydrobiopterin + NADP+ <=> 7,8-Dihydrobiopterin + NADPH + H+ (R11765, EC 1.5.1.3). Catalysed by dihydrofolate reductase: DHFR.
* Sepiapterin => 7,8-Dihydrobiopterin. 7,8-Dihydrobiopterin + NADP+ <=> Sepiapterin + NADPH + H+ (R02975, EC 1.1.1.153, 1.1.1.184). Catalysed by sepiapterin reductase: SPR; carbonyl reductase 1: 102172669, 102178311, 108633281.
* 6-Pyruvoyltetrahydropterin => 6-(1'-Hydroxy-2'-oxopropyl)-tetrahydropterin. 6-(1'-Hydroxy-2'-oxopropyl)-tetrahydropterin + NADP+ <=> 6-Pyruvoyltetrahydropterin + NADPH + H+ (R11763, EC 1.1.1.153, 1.1.1.213). Catalysed by sepiapterin reductase: SPR; aldo-keto reductase family 1 member C3: 102176340, 102176622, 102177638, 102186942, 102187204, 102187504, 102187932, 102188418, 102188684, 102189109, 102189495, 102190498.
* 6-(1'-Hydroxy-2'-oxopropyl)-tetrahydropterin => Tetrahydrobiopterin. Tetrahydrobiopterin + NADP+ <=> 6-(1'-Hydroxy-2'-oxopropyl)-tetrahydropterin + NADPH + H+ (R11764, EC 1.1.1.21). Catalysed by aldehyde reductase: AKR1B1, 102187646.
* Molybdoenzyme molybdenum cofactor => Thio-molybdenum cofactor. Molybdoenzyme molybdenum cofactor + L-Cysteine + Reduced acceptor + H+ <=> Thio-molybdenum cofactor + L-Alanine + H2O + Acceptor (R11583, EC 2.8.1.9). Catalysed by molybdenum cofactor sulfurtransferase: MOCOS (102184109).
* THF-polyglutamate <=> THF-polyglutamate. ATP + THF-polyglutamate(n) + L-Glutamate <=> ADP + Orthophosphate + THF-polyglutamate(n+1) (R04241, EC 6.3.2.17). Catalysed by folylpolyglutamate synthase: FPGS.
* THF-polyglutamate => Tetrahydrofolate. THF-polyglutamate + (n-1) H2O <=> Tetrahydrofolate + (n-1) L-Glutamate (R04242, EC 3.4.19.9). Catalysed by gamma-glutamyl hydrolase: GGH (102190334).

Name of this pathway: Folate biosynthesis - Capra hircus (goat)
KEGG pathway chx00790
Class: Metabolism > Metabolism of cofactors and vitamins

Modules complete in this genome:
* Tetrahydrobiopterin biosynthesis, GTP => BH4 (M00842)
* Molybdenum cofactor biosynthesis, GTP => molybdenum cofactor (M00880)
